Pathway: Neuroactive ligand-receptor interaction - Balaenoptera musculus (blue whale)
KEGG pathway bmus04080
Organism: Balaenoptera musculus (blue whale) (Eukaryotes > Animals > Mammals > Artiodactyla)
Derived from the reference map by orthology, which does not show that the pathway is active here.
Class: Environmental Information Processing > Signaling molecules and interaction

[Interactions and regulation (reference wiring, genes placed by orthology)]
Acetylcholine activates CHRM1 group (CHRM1, CHRM2, CHRM3, CHRM4, CHRM5, 118889505 [CHRM5], 118890809 [CHRM5]).
L-Adrenaline/L-Noradrenaline activates ADRA1A group (ADRA1A, ADRA1B, ADRA1D, ADRA2A, ADRA2B, ADRA2C, ADRB1, ADRB2, ADRB3).
Dopamine activates DRD1 group (DRD1, DRD2, DRD3, DRD4, DRD5).
GHRL activates GHSR.
KISS1 activates KISS1R.
POMC activates MC2R/MC3R/MC4R.
F2 group (F2, PLG, 118900481 [PRSS1_2_3], 118900921 [PRSS1_2_3], 118890520 [CTSG], 118890521 [CTSG], 118892869 [GZMA], 118893109 [GZMA]) activates F2R group (F2R, F2RL2, F2RL3, 118892493 [F2RL1], 118893615 [F2RL1]).
UTS2/UTS2B activates UTS2R.
AVP activates AVPR1A/AVPR1B/AVPR2.
Anandamide/2-Arachidonoylglycerol activates CNR1/CNR2.
2-Acetyl-1-alkyl-sn-glycero-3-phosphocholine activates PTAFR.
ADM group (ADM, ADM2, 118899327 [CALC], 118899328 [CALC], 118899720 [CALC], 118899759 [CALC]) activates CALCR/CALCRL.
CRH group (CRH, UCN, UCN3, UCN2) activates CRHR1/CRHR2.
Calcitonin activates CALCR/CALCRL.
SLURP1 group (SLURP1, LYPD6, LYPD6B, PATE1, PATE2, 118883637 [LYNX1], 118899005 [PATE]) activates CHRNA1 group (CHRNA1, CHRNA2, CHRNA3, CHRNA4, CHRNA5, CHRNA7, CHRNA9, CHRNA10, CHRNB1, CHRNB2, CHRNB4, CHRND, CHRNE, CHRNG, 118887892 [CHRNA6], 118887938 [CHRNA6], 118887379 [CHRNB1], 118887893 [CHRNB3], 118887973 [CHRNB3]).
N-Acetylaspartylglutamate activates GRIN1 group (GRIN1, GRIN2A, GRIN2B, GRIN2C, GRIN2D, GRIN3A, GRIN3B).
4-Aminobutanoate activates GABRA6 group (GABRA6, GABRA1, GABRA4, GABRA3, GABRA2, GABRA5, GABRB2, GABRB3, GABRB1, GABRD, GABRE, GABRG3, GABRG2, GABRG1, GABRP, GABRR2, GABRR1, GABRR3, GABRQ).
Acetylcholine activates CHRNA1 group.
Serotonin activates HTR1B group (HTR1B, HTR1E, HTR1A, HTR1D, HTR1F, HTR2B, HTR2A, HTR4, HTR5A, HTR6, HTR7, 118897835 [HTR5]).
Histamine activates HRH1/HRH2/HRH3.
Tyramine/Tryptamine/Octopamine activates TAAR9/118904955 [TAAR]/118904979 [TAAR].
MLN activates MLNR.
NMU/NMS activates NMUR1/NMUR2.
NPFF/NPVF activates NPFFR1/NPFFR2.
PRLH activates PRLHR.
PMCH activates MCHR1/MCHR2.
GNRH1/118881598 [GNRH] activates GNRHR.
TRH activates TRHR.
GIP activates GIPR.
GCG activates GCGR.
GCG activates GLP1R/GLP2R.
ATP/UTP/ADP activates P2RX1 group (P2RX1, P2RX2, P2RX3, P2RX4, P2RX5, P2RX7, P2RX6).
L-Glutamate activates GRIA1 group (GRIA1, GRIA2, GRIA3, GRIA4, GRIK1, GRIK2, GRIK3, GRIK4, GRIK5, GRID1, GRID2, GRIN1, GRIN2A, GRIN2B, GRIN2C, GRIN2D, GRIN3A, GRIN3B).
L-Aspartate activates GRIA1 group.
L-Cysteate activates GRIA1 group.
L-Homocysteic acid activates GRIA1 group.
APELA activates APLNR.
AGT activates AGTR1/AGTR2.
APLN activates APLNR.
NPY/PYY/PPY activates NPY1R group (NPY1R, NPY2R, NPY4R2, NPY5R, GPR83).
NPW/NPB activates NPBWR1/NPBWR2.
NPS activates NPSR1.
CGA/118899381 [FSHB]/118899558 [FSHB] activates FSHR.
LHB/CGA activates LHCGR.
TSHB/CGA activates TSHR.
GPHA2/GPHB5 activates TSHR.
Melatonin activates MTNR1B/GPR50.
1-Acyl-sn-glycerol 3-phosphate activates LPAR4 group (LPAR4, LPAR1, LPAR2, LPAR3).
GHRH activates GHRHR.
PTH/PTH2 activates PTH1R/PTH2R.
ADCYAP1 activates ADCYAP1R1.
Glycine activates GLRA1 group (GLRA1, GLRA2, GLRA3, GLRB).
beta-Alanine activates GLRA1 group.
Taurine activates GLRA1 group.
N-Arachidonyldopamine activates TRPV1.
NMB/GRP activates NMBR/GRPR/BRS3.
KNG1 activates BDKRB1/BDKRB2.
C3 activates C3AR1.
Bombesin activates NMBR/GRPR/BRS3.
NTS activates NTSR1/NTSR2.
POMC group (POMC, PENK, PDYN, PNOC) activates OPRD1 group (OPRD1, OPRK1, OPRM1, OPRL1).
QRFP activates QRFPR.
Morphine activates OPRD1 group.
Endomorphin-1/Endomorphin-2 activates OPRD1 group.
Prostaglandin D2 activates PTGDR.
Prostaglandin E2 activates PTGER1 group (PTGER1, PTGER2, PTGER3, PTGER4).
Sphingosine 1-phosphate/Sphinganine 1-phosphate activates S1PR1 group (S1PR1, S1PR3, S1PR2, S1PR4, S1PR5).
Leukotriene B4 activates LTB4R/LTB4R2.
SCT activates SCTR.
VIP activates VIPR1/VIPR2.
N-Oleoyldopamine activates TRPV1.
Anandamide activates TRPV1.
Porphyrin activates TSPO2/TSPO.
Palmitoylethanolamide activates TRPV1.
C5 activates C5AR1.
CCK activates CCKAR/CCKBR.
VGF activates C3AR1.
OXT activates OXTR.
SST activates SSTR1 group (SSTR1, SSTR2, SSTR3, SSTR4, SSTR5).
HCRT activates HCRTR1/HCRTR2.
Prostaglandin F2alpha activates PTGFR.
Prostaglandin I2 activates PTGIR.
Thromboxane A2 activates TBXA2R.
AGT activates MAS1.
RLN3 group (RLN3, INSL3, INSL5, 118897180 [RLN1_2]) activates RXFP1 group (RXFP1, RXFP2, RXFP3, RXFP4, 118889818 [RXFP3]).
L-Glutamate/L-Aspartate/L-Cysteate activates GRM1 group (GRM1, GRM2, GRM3, GRM4, GRM5, GRM6, GRM7, GRM8).
118886641 [GH] activates GHR.
Cortisol activates NR3C1.
Triiodothyronine/Thyroxine activates THRA/THRB.
EDN1/EDN2/EDN3 activates EDNRA/EDNRB.
GAL activates GALR1/GALR2/GALR3.
SPX activates GALR1/GALR2/GALR3.
TAC1/TAC4 activates TACR1.
TAC1 activates TACR2.
TAC3 activates TACR3.
Adenosine activates ADORA1/ADORA2A/ADORA2B.
ATP/UTP/ADP activates P2RY2 group (P2RY2, P2RY1, P2RY4, P2RY6, LPAR6, P2RY10, LPAR4, GPR35, P2RY14, P2RY11, P2RY13, 118893958 [P2RY2]).
Leukotriene C4/Leukotriene D4/Leukotriene E4 activates CYSLTR2.
4-Aminobutanoate activates GABBR1/GABBR2/GPR156.
LEP activates LEPR.
PRL activates PRLR.
Progesterone activates PGRMC1/PGRMC2.
Progesterone activates PAQR9.
Progesterone activates the complex of PGRMC1/PGRMC2 + TMEM97/118893874 [TMEM97].

[Genes]
CHRM1 (118899373): muscarinic acetylcholine receptor M1 [K04129]
CHRM2 (118900409): muscarinic acetylcholine receptor M2 [K04130]
CHRM3 (118882286): muscarinic acetylcholine receptor M3 [K04131]
CHRM4 (118899863): muscarinic acetylcholine receptor M4 [K04132]
118889505: muscarinic acetylcholine receptor M5-like [K04133]
CHRM5 (118890722): muscarinic acetylcholine receptor M5 [K04133]
118890809: muscarinic acetylcholine receptor M5-like [K04133]
ADRA1A (118897519): alpha-1A adrenergic receptor isoform X1 [K04135]
ADRA1B (118892688): alpha-1B adrenergic receptor [K04136]
ADRA1D (118881984): alpha-1D adrenergic receptor [K04137]
ADRA2A (118882688): alpha-2A adrenergic receptor [K04138]
ADRA2B (118906472): alpha-2B adrenergic receptor [K04139]
ADRA2C (118896142): alpha-2C adrenergic receptor [K04140]
ADRB1 (118882245): LOW QUALITY PROTEIN: beta-1 adrenergic receptor [K04141]
ADRB2 (118892868): beta-2 adrenergic receptor isoform X1 [K04142]
ADRB3 (118887813): beta-3 adrenergic receptor [K04143]
DRD1 (118893103): D(1A) dopamine receptor [K04144]
DRD2 (118898770): D(2) dopamine receptor [K04145]
DRD3 (118894684): D(3) dopamine receptor isoform X1 [K04146]
DRD4 (118899812): D(4) dopamine receptor [K04147]
DRD5 (118895790): LOW QUALITY PROTEIN: D(1B) dopamine receptor [K05840]
HRH1 (118903088): histamine H1 receptor [K04149]
HRH2 (118891783): histamine H2 receptor [K04150]
HRH3 (118881787): histamine H3 receptor [K04151]
HTR1B (118905232): 5-hydroxytryptamine receptor 1B [K04153]
HTR1E (118905249): 5-hydroxytryptamine receptor 1E [K04153]
HTR1A (118893399): 5-hydroxytryptamine receptor 1A [K04153]
HTR1D (118906401): 5-hydroxytryptamine receptor 1D [K04153]
HTR1F (118894718): 5-hydroxytryptamine receptor 1F [K04153]
HTR2B (118897876): 5-hydroxytryptamine receptor 2B isoform X1 [K04157]
HTR2A (118884188): 5-hydroxytryptamine receptor 2A [K04157]
HTR4 (118892899): 5-hydroxytryptamine receptor 4 [K04160]
118897835: LOW QUALITY PROTEIN: 5-hydroxytryptamine receptor 5B-like [K04161]
HTR5A (118900886): 5-hydroxytryptamine receptor 5A [K04161]
HTR6 (118903078): 5-hydroxytryptamine receptor 6 [K04162]
HTR7 (118882520): 5-hydroxytryptamine receptor 7 isoform X1 [K04163]
118904955: trace amine-associated receptor 1 [K05051]
118904979: LOW QUALITY PROTEIN: trace amine-associated receptor 2-like [K05051]
TAAR9 (118904981): LOW QUALITY PROTEIN: trace amine-associated receptor 9 [K05051]
AGT (118882969): angiotensinogen [K09821]
AGTR1 (118894942): type-1 angiotensin II receptor [K04166]
AGTR2 (118888646): type-2 angiotensin II receptor [K04167]
APLN (118888124): apelin [K05225]
APELA (118895509): apelin receptor early endogenous ligand [K25355]
APLNR (118900128): apelin receptor [K04174]
NMB (118890457): neuromedin-B isoform X1 [K05223]
GRP (118880216): gastrin-releasing peptide isoform X1 [K05224]
NMBR (118905327): LOW QUALITY PROTEIN: neuromedin-B receptor [K04168]
GRPR (118888649): gastrin-releasing peptide receptor [K04169]
BRS3 (118888954): bombesin receptor subtype-3 [K04170]
KNG1 (118894349): kininogen-1 [K03898]
BDKRB1 (118890862): B1 bradykinin receptor [K03915]
BDKRB2 (118889294): B2 bradykinin receptor [K03916]
C3 (118892101): complement C3 [K03990]
C3AR1 (118902290): C3a anaphylatoxin chemotactic receptor isoform X1 [K04009]
C5 (118897527): complement C5 [K03994]
C5AR1 (118885391): C5a anaphylatoxin chemotactic receptor 1 [K04010]
VGF (118880699): neurosecretory protein VGF [K25695]
CCK (118904039): cholecystokinin [K05226]
CCKAR (118895663): LOW QUALITY PROTEIN: cholecystokinin receptor type A [K04194]
CCKBR (118899472): gastrin/cholecystokinin type B receptor [K04195]
EDN1 (118904554): endothelin-1 [K16366]
EDN2 (118880290): endothelin-2 [K16367]
EDN3 (118880588): endothelin-3 isoform X1 [K05227]
EDNRA (118896035): endothelin-1 receptor [K04197]
EDNRB (118884234): endothelin receptor type B [K04198]
GAL (118899917): galanin peptides [K05244]
SPX (118901852): spexin [K25694]
GALR1 (118880246): galanin receptor type 1 [K04230]
GALR2 (118886611): LOW QUALITY PROTEIN: galanin receptor type 2 [K04231]
GALR3 (118902313): galanin receptor type 3 [K04232]
GHRL (118903067): appetite-regulating hormone [K05254]
GHSR (118894501): growth hormone secretagogue receptor type 1 [K04284]
KISS1 (118881101): metastasis-suppressor KiSS-1 [K23140]
KISS1R (118893068): kiSS-1 receptor [K08374]
POMC (118906098): pro-opiomelanocortin [K05228]
MC2R (118880171): adrenocorticotropic hormone receptor [K04200]
MC3R (118881568): melanocortin receptor 3 [K04201]
MC4R (118879954): melanocortin receptor 4 [K04202]
MLN (118904112): promotilin [K05265]
MLNR (118884407): LOW QUALITY PROTEIN: motilin receptor [K05266]
NMU (118896112): neuromedin-U [K05249]
NMS (118906454): neuromedin-S [K25690]
NMUR1 (118898529): neuromedin-U receptor 1 isoform X1 [K05052]
NMUR2 (118891714): neuromedin-U receptor 2 [K05053]
NPFF (118901810): pro-FMRFamide-related neuropeptide FF [K05247]
NPVF (118900411): pro-FMRFamide-related neuropeptide VF [K25692]
NPFFR1 (118882706): LOW QUALITY PROTEIN: neuropeptide FF receptor 1 [K04240]
NPFFR2 (118896000): neuropeptide FF receptor 2 [K08375]
NPS (118882876): neuropeptide S [K25691]
NPSR1 (118900974): neuropeptide S receptor isoform X1 [K08376]
NPY (118900961): pro-neuropeptide Y [K05232]
PYY (118887259): peptide YY [K05233]
PPY (118887315): pancreatic prohormone [K05234]
NPY1R (118895631): neuropeptide Y receptor type 1 [K04204]
NPY2R (118884311): neuropeptide Y receptor type 2 [K04205]
NPY4R2 (118882471): neuropeptide Y receptor type 4-2 [K04206]
NPY5R (118895827): neuropeptide Y receptor type 5 [K04207]
GPR83 (118899833): probable G-protein coupled receptor 83 [K04210]
NPW (118881625): neuropeptide W [K23141]
NPB (118887070): neuropeptide B [K05267]
NPBWR1 (118883632): neuropeptides B/W receptor type 1 [K05268]
NPBWR2 (118880920): LOW QUALITY PROTEIN: neuropeptides B/W receptor type 2 [K08377]
NTS (118902349): neurotensin/neuromedin N [K05235]
NTSR1 (118881947): neurotensin receptor type 1 [K04211]
NTSR2 (118906140): neurotensin receptor type 2 [K04212]
PENK (118883668): proenkephalin-A [K18832]
PDYN (118881356): proenkephalin-B [K15840]
PNOC (118897324): prepronociceptin [K25696]
OPRD1 (118902689): delta-type opioid receptor [K04213]
OPRK1 (118883540): kappa-type opioid receptor isoform X1 [K04214]
OPRM1 (118905502): mu-type opioid receptor isoform X1 [K04215]
OPRL1 (118881180): nociceptin receptor isoform X1 [K04216]
QRFP (118896497): LOW QUALITY PROTEIN: orexigenic neuropeptide QRFP [K25693]
QRFPR (118895346): LOW QUALITY PROTEIN: pyroglutamylated RF-amide peptide receptor [K08378]
HCRT (118887244): orexin [K05246]
HCRTR1 (118904441): orexin receptor type 1 [K04238]
HCRTR2 (118903940): orexin receptor type 2 isoform X1 [K04239]
OXT (118881410): oxytocin-neurophysin 1 [K05243]
OXTR (118903790): oxytocin receptor [K04229]
SST (118894736): somatostatin [K05237]
SSTR1 (118890798): somatostatin receptor type 1 [K04217]
SSTR2 (118886277): somatostatin receptor type 2 [K04218]
SSTR3 (118901522): somatostatin receptor type 3 [K04219]
SSTR4 (118881504): LOW QUALITY PROTEIN: somatostatin receptor type 4 [K04220]
SSTR5 (118881799): somatostatin receptor type 5 [K04221]
TAC1 (118900916): protachykinin-1 isoform X1 [K05239]
TAC4 (118887138): tachykinin-4 [K05241]
TACR1 (118906342): substance-P receptor [K04222]
TACR2 (118882799): substance-K receptor [K04223]
TAC3 (118902111): tachykinin-3 [K05240]
TACR3 (118895828): neuromedin-K receptor [K04224]
UTS2 (118884992): urotensin-2 [K05248]
UTS2B (118893928): urotensin-2B [K24267]
UTS2R (118886317): urotensin-2 receptor [K04241]
AVP (118881415): vasopressin-neurophysin 2-copeptin [K05242]
AVPR1A (118902219): vasopressin V1a receptor [K04226]
AVPR1B (118895624): vasopressin V1b receptor [K04227]
AVPR2 (118888786): vasopressin V2 receptor isoform X1 [K04228]
F2 (118899281): prothrombin isoform X1 [K01313; EC 3.4.21.5]
118890520: cathepsin G-like [K01319; EC 3.4.21.20]
118890521: cathepsin G-like [K01319; EC 3.4.21.20]
118892869: granzyme A-like [K01352; EC 3.4.21.78]
118893109: granzyme A [K01352; EC 3.4.21.78]
PLG (118905241): plasminogen isoform X1 [K01315; EC 3.4.21.7]
118900481: anionic trypsin isoform X1 [K01312; EC 3.4.21.4]
118900921: trypsin [K01312; EC 3.4.21.4]
F2R (118893408): proteinase-activated receptor 1 [K03914]
118892493: proteinase-activated receptor 2-like [K04234]
118893615: proteinase-activated receptor 2 [K04234]
F2RL2 (118893619): proteinase-activated receptor 3 isoform X1 [K04235]
F2RL3 (118893656): proteinase-activated receptor 4 [K04236]
PRLH (118897765): prolactin-releasing peptide [K05269]
PRLHR (118882817): prolactin-releasing peptide receptor [K04314]
PMCH (118901520): pro-MCH [K05229]
MCHR1 (118902339): melanin-concentrating hormone receptor 1 [K04320]
MCHR2 (118905400): LOW QUALITY PROTEIN: melanin-concentrating hormone receptor 2 [K05054]
118899381: follitropin subunit beta [K05250]
118899558: follitropin subunit beta-like [K05250]
CGA (118905202): glycoprotein hormones alpha chain [K08522]
FSHR (118906185): follicle-stimulating hormone receptor isoform X1 [K04247]
LHB (118884520): lutropin subunit beta [K08521]
LHCGR (118906183): lutropin-choriogonadotropic hormone receptor isoform X1 [K04248]
TSHB (118905449): thyrotropin subunit beta [K05251]
GPHA2 (118900218): glycoprotein hormone alpha-2 [K25483]
GPHB5 (118889597): glycoprotein hormone beta-5 [K25484]
TSHR (118890351): thyrotropin receptor isoform X1 [K04249]
PTGDR (118888749): prostaglandin D2 receptor isoform X1 [K04332]
PTGER1 (118893050): prostaglandin E2 receptor EP1 subtype [K04258]
PTGER2 (118890549): prostaglandin E2 receptor EP2 subtype [K04259]
PTGER3 (118905534): prostaglandin E2 receptor EP3 subtype isoform X1 [K04260]
PTGER4 (118893527): prostaglandin E2 receptor EP4 subtype [K04261]
PTGFR (118886479): prostaglandin F2-alpha receptor [K04262]
PTGIR (118885207): prostacyclin receptor [K04263]
TBXA2R (118892795): thromboxane A2 receptor [K04264]
ADORA1 (118892263): adenosine receptor A1 isoform X1 [K04265]
ADORA2A (118880337): LOW QUALITY PROTEIN: adenosine receptor A2a [K04266]
ADORA2B (118887508): adenosine receptor A2b isoform X1 [K04267]
P2RY2 (118899185): P2Y purinoceptor 2 [K04269]
118893958: LOW QUALITY PROTEIN: P2Y purinoceptor 4-like [K04269]
P2RY1 (118894675): P2Y purinoceptor 1 [K04270]
P2RY4 (118888734): P2Y purinoceptor 4 [K04271]
P2RY6 (118899938): P2Y purinoceptor 6 [K04272]
LPAR6 (118884337): lysophosphatidic acid receptor 6 [K04273]
P2RY10 (118888303): LOW QUALITY PROTEIN: putative P2Y purinoceptor 10 [K04274]
P2RY14 (118894636): P2Y purinoceptor 14 [K04299]
P2RY11 (118893523): LOW QUALITY PROTEIN: P2Y purinoceptor 11 [K08387]
P2RY13 (118894637): P2Y purinoceptor 13 [K08388]
GPR35 (118898251): G-protein coupled receptor 35 [K04276]
CNR1 (118904847): cannabinoid receptor 1 [K04277]
CNR2 (118905093): cannabinoid receptor 2 [K04278]
PTAFR (118890027): platelet-activating factor receptor [K04279]
118881598: progonadoliberin-2 [K05252]
GNRH1 (118897309): progonadoliberin-1 [K05252]
GNRHR (118895192): gonadotropin-releasing hormone receptor isoform X1 [K04280]
TRH (118904031): thyrotropin releasing hormone [K05253]
TRHR (118883508): thyrotropin-releasing hormone receptor [K04282]
MTNR1B (118899497): LOW QUALITY PROTEIN: melatonin receptor type 1B [K04286]
GPR50 (118889102): melatonin-related receptor [K04287]
LPAR1 (118897350): lysophosphatidic acid receptor 1 isoform X1 [K04289]
LPAR2 (118892963): lysophosphatidic acid receptor 2 [K04291]
LPAR3 (118882823): lysophosphatidic acid receptor 3 [K04294]
LPAR4 (118888814): lysophosphatidic acid receptor 4 [K04275]
S1PR1 (118881811): sphingosine 1-phosphate receptor 1 [K04288]
S1PR2 (118893454): sphingosine 1-phosphate receptor 2 [K04292]
S1PR3 (118897301): sphingosine 1-phosphate receptor 3 [K04290]
S1PR4 (118893140): sphingosine 1-phosphate receptor 4 [K04293]
S1PR5 (118893431): sphingosine 1-phosphate receptor 5 [K04295]
LTB4R (118889887): LOW QUALITY PROTEIN: leukotriene B4 receptor 1 [K04296]
LTB4R2 (118890037): leukotriene B4 receptor 2 [K04297]
MAS1 (118905267): proto-oncogene Mas [K04303]
118897180: prorelaxin isoform X1 [K21998]
RLN3 (118893650): relaxin-3 [K22000]
INSL3 (118893219): insulin-like 3 [K21999]
INSL5 (118898170): LOW QUALITY PROTEIN: insulin-like peptide INSL5 [K22001]
RXFP1 (118895762): relaxin receptor 1 isoform X1 [K04306]
RXFP2 (118884209): relaxin receptor 2 [K04307]
RXFP3 (118892045): LOW QUALITY PROTEIN: relaxin-3 receptor 1 [K08397]
118889818: relaxin-3 receptor 1-like [K08397]
RXFP4 (118903236): LOW QUALITY PROTEIN: relaxin-3 receptor 2 [K08398]
CYSLTR2 (118883957): cysteinyl leukotriene receptor 2 [K04323]
118899327: calcitonin gene-related peptide 2 [K12332]
118899328: LOW QUALITY PROTEIN: calcitonin receptor-stimulating peptide 2-like [K12332]
118899720: calcitonin receptor-stimulating peptide 1 [K12332]
118899759: calcitonin receptor-stimulating peptide 3-like [K12332]
ADM (118900126): pro-adrenomedullin isoform X1 [K12333]
ADM2 (118902870): protein ADM2 [K25343]
CALCR (118901274): calcitonin receptor [K04576]
CALCRL (118898262): calcitonin gene-related peptide type 1 receptor [K04577]
CRH (118883718): corticoliberin [K05256]
UCN (118906062): urocortin [K23142]
UCN3 (118888411): urocortin-3 [K05257]
UCN2 (118903186): urocortin-2 [K05257]
CRHR1 (118887167): corticotropin-releasing factor receptor 1 isoform X1 [K04578]
CRHR2 (118901157): corticotropin-releasing factor receptor 2 isoform X1 [K04579]
GIP (118887331): gastric inhibitory polypeptide [K05258]
GIPR (118885496): gastric inhibitory polypeptide receptor isoform X1 [K04580]
GCG (118898373): pro-glucagon isoform X1 [K05259]
GCGR (118886615): glucagon receptor isoform X1 [K04583]
GLP1R (118903882): glucagon-like peptide 1 receptor [K04581]
GLP2R (118886162): glucagon-like peptide 2 receptor [K04582]
GHRH (118881825): somatoliberin [K05260]
GHRHR (118900786): growth hormone-releasing hormone receptor isoform X1 [K04584]
PTH (118899934): parathyroid hormone [K05261]
PTH2 (118885484): tuberoinfundibular peptide of 39 residues [K23143]
PTH1R (118903924): parathyroid hormone/parathyroid hormone-related peptide receptor isoform X1 [K04585]
PTH2R (118898226): parathyroid hormone 2 receptor isoform X1 [K04586]
ADCYAP1 (118880108): pituitary adenylate cyclase-activating polypeptide [K05262]
ADCYAP1R1 (118901139): pituitary adenylate cyclase-activating polypeptide type I receptor isoform X1 [K04587]
SCT (118898833): secretin [K05263]
SCTR (118897701): secretin receptor isoform X1 [K04588]
VIP (118905320): VIP peptides [K05264]
VIPR1 (118903022): vasoactive intestinal polypeptide receptor 1 isoform X1 [K04589]
VIPR2 (118901106): vasoactive intestinal polypeptide receptor 2 isoform X1 [K04590]
GRM1 (118905468): metabotropic glutamate receptor 1 isoform X1 [K04603]
GRM2 (118903825): metabotropic glutamate receptor 2 [K04605]
GRM3 (118900420): metabotropic glutamate receptor 3 [K04606]
GRM4 (118904156): metabotropic glutamate receptor 4 isoform X1 [K04607]
GRM5 (118899393): metabotropic glutamate receptor 5 isoform X1 [K04604]
GRM6 (118892567): metabotropic glutamate receptor 6 [K04608]
GRM7 (118904021): metabotropic glutamate receptor 7 isoform X1 [K04609]
GRM8 (118900767): metabotropic glutamate receptor 8 isoform X1 [K04610]
GABBR1 (118904053): gamma-aminobutyric acid type B receptor subunit 1 isoform X1 [K04615]
GABBR2 (118896601): gamma-aminobutyric acid type B receptor subunit 2 [K04615]
GPR156 (118893908): probable G-protein coupled receptor 156 isoform X1 [K04617]
PAQR9 (118894999): membrane progestin receptor epsilon [K26170]
GRIN1 (118897275): glutamate receptor ionotropic, NMDA 1 isoform X1 [K05208]
GRIN2A (118881869): glutamate receptor ionotropic, NMDA 2A [K05209]
GRIN2B (118902207): glutamate receptor ionotropic, NMDA 2B [K05210]
GRIN2C (118887330): glutamate receptor ionotropic, NMDA 2C isoform X1 [K05211]
GRIN2D (118884518): glutamate receptor ionotropic, NMDA 2D [K05212]
GRIN3A (118897502): glutamate receptor ionotropic, NMDA 3A [K05213]
GRIN3B (118892429): LOW QUALITY PROTEIN: glutamate receptor ionotropic, NMDA 3B [K05214]
GABRA6 (118893224): gamma-aminobutyric acid receptor subunit alpha-6 isoform X1 [K05175]
GABRA1 (118893375): gamma-aminobutyric acid receptor subunit alpha-1 isoform X1 [K05175]
GABRA4 (118895633): gamma-aminobutyric acid receptor subunit alpha-4 [K05175]
GABRA3 (118889292): gamma-aminobutyric acid receptor subunit alpha-3 isoform X1 [K05175]
GABRA2 (118896186): gamma-aminobutyric acid receptor subunit alpha-2 isoform X1 [K05175]
GABRA5 (118890451): gamma-aminobutyric acid receptor subunit alpha-5 [K05175]
GABRB2 (118893186): LOW QUALITY PROTEIN: gamma-aminobutyric acid receptor subunit beta-2 [K05181]
GABRB3 (118888418): gamma-aminobutyric acid receptor subunit beta-3 [K05181]
GABRB1 (118895947): gamma-aminobutyric acid receptor subunit beta-1 isoform X1 [K05181]
GABRD (118886263): gamma-aminobutyric acid receptor subunit delta isoform X1 [K05184]
GABRE (118888732): gamma-aminobutyric acid receptor subunit epsilon [K05185]
GABRG3 (118891322): gamma-aminobutyric acid receptor subunit gamma-3 [K05186]
GABRG2 (118893517): gamma-aminobutyric acid receptor subunit gamma-2 isoform X1 [K05186]
GABRG1 (118896184): gamma-aminobutyric acid receptor subunit gamma-1 [K05186]
GABRP (118893306): gamma-aminobutyric acid receptor subunit pi isoform X1 [K05189]
GABRR2 (118904861): gamma-aminobutyric acid receptor subunit rho-2 isoform X1 [K05190]
GABRR1 (118905236): gamma-aminobutyric acid receptor subunit rho-1 [K05190]
GABRR3 (118894732): gamma-aminobutyric acid receptor subunit rho-3 [K05190]
GABRQ (118889232): gamma-aminobutyric acid receptor subunit theta [K05192]
SLURP1 (118883783): secreted Ly-6/uPAR-related protein 1 [K23681]
LYPD6 (118897685): ly6/PLAUR domain-containing protein 6 isoform X1 [K25367]
LYPD6B (118889441): LOW QUALITY PROTEIN: ly6/PLAUR domain-containing protein 6B [K25368]
118883637: uncharacterized protein LOC118883637 isoform X1 [K25369]
118899005: prostate and testis expressed protein 3-like [K25370]
PATE1 (118899006): prostate and testis expressed protein 1 [K25370]
PATE2 (118899344): prostate and testis expressed protein 2 [K25370]
CHRNA1 (118897712): acetylcholine receptor subunit alpha [K04803]
CHRNA2 (118897208): neuronal acetylcholine receptor subunit alpha-2 [K04804]
CHRNA3 (118890832): neuronal acetylcholine receptor subunit alpha-3 [K04805]
CHRNA4 (118880548): neuronal acetylcholine receptor subunit alpha-4 [K04806]
CHRNA5 (118890831): neuronal acetylcholine receptor subunit alpha-5 isoform X1 [K04807]
118887892: neuronal acetylcholine receptor subunit alpha-6-like [K04808]
118887938: LOW QUALITY PROTEIN: neuronal acetylcholine receptor subunit alpha-6-like [K04808]
CHRNA7 (118890376): neuronal acetylcholine receptor subunit alpha-7 [K04809]
CHRNA9 (118895942): neuronal acetylcholine receptor subunit alpha-9 [K04810]
CHRNA10 (118900231): neuronal acetylcholine receptor subunit alpha-10 [K04811]
CHRNB1 (118886244): acetylcholine receptor subunit beta isoform X1 [K04812]
118887379: acetylcholine receptor subunit beta-like [K04812]
CHRNB2 (118880736): neuronal acetylcholine receptor subunit beta-2 [K04813]
118887893: neuronal acetylcholine receptor subunit beta-3 [K04814]
118887973: neuronal acetylcholine receptor subunit beta-3-like [K04814]
CHRNB4 (118890801): neuronal acetylcholine receptor subunit beta-4 [K04815]
CHRND (118898131): acetylcholine receptor subunit delta isoform X1 [K04816]
CHRNE (118886622): acetylcholine receptor subunit epsilon isoform X1 [K04817]
CHRNG (118898319): acetylcholine receptor subunit gamma [K04818]
P2RX1 (118886481): P2X purinoceptor 1 [K05215]
P2RX2 (118879984): P2X purinoceptor 2 isoform X1 [K05216]
P2RX3 (118899806): P2X purinoceptor 3 [K05217]
P2RX4 (118906965): P2X purinoceptor 4 [K05218]
P2RX5 (118886480): P2X purinoceptor 5 isoform X1 [K05219]
P2RX7 (118906964): P2X purinoceptor 7 isoform X1 [K05220]
P2RX6 (118879967): P2X purinoceptor 6 isoform X1 [K05221]
GRIA1 (118893434): glutamate receptor 1 isoform X1 [K05197]
GRIA2 (118895927): glutamate receptor 2 isoform X1 [K05198]
GRIA3 (118888888): glutamate receptor 3 [K05199]
GRIA4 (118899068): glutamate receptor 4 [K05200]
GRIK1 (118893862): LOW QUALITY PROTEIN: glutamate receptor ionotropic, kainate 1 [K05201]
GRIK2 (118905139): glutamate receptor ionotropic, kainate 2 isoform X1 [K05202]
GRIK3 (118895743): glutamate receptor ionotropic, kainate 3 [K05203]
GRIK4 (118900155): glutamate receptor ionotropic, kainate 4 isoform X1 [K05204]
GRIK5 (118885847): glutamate receptor ionotropic, kainate 5 isoform X1 [K05205]
GRID1 (118883053): glutamate receptor ionotropic, delta-1 isoform X1 [K05206]
GRID2 (118896087): glutamate receptor ionotropic, delta-2 [K05207]
GLRA1 (118893235): glycine receptor subunit alpha-1 [K05193]
GLRA2 (118888800): glycine receptor subunit alpha-2 isoform X1 [K05194]
GLRA3 (118897183): glycine receptor subunit alpha-3 isoform X1 [K05195]
GLRB (118896131): glycine receptor subunit beta isoform X1 [K05196]
TRPV1 (118887544): transient receptor potential cation channel subfamily V member 1 isoform X1 [K05222]
TSPO2 (118904547): translocator protein 2 isoform X1 [K05770]
TSPO (118902722): translocator protein [K05770]
NR3C1 (118891873): glucocorticoid receptor isoform X1 [K05771]
118886641: somatotropin [K05438]
GHR (118893549): growth hormone receptor isoform X1 [K05080]
THRA (118887116): thyroid hormone receptor alpha [K05547]
THRB (118894091): thyroid hormone receptor beta isoform X1 [K08362]
LEP (118900861): leptin [K05424]
LEPR (118905414): leptin receptor isoform X1 [K05062]
PRL (118903739): prolactin isoform X1 [K05439]
PRLR (118891987): prolactin receptor isoform X1 [K05081]
PGRMC1 (118888598): membrane-associated progesterone receptor component 1 [K17278]
PGRMC2 (118895505): membrane-associated progesterone receptor component 2 [K17278]
TMEM97 (118887313): sigma intracellular receptor 2 [K26171]
118893874: sigma intracellular receptor 2-like [K26171]

[Compounds on the reference map, across all species]
ATP; ADP; UDP; L-Glutamate; Glycine; L-Aspartate; UTP; beta-Alanine; Adenosine; Taurine; 4-Aminobutanoate; Histamine; Tryptamine; Progesterone; Tyramine; L-Cysteate; L-Noradrenaline; Prostaglandin E2; Prostaglandin F2alpha; 1-Acyl-sn-glycerol 3-phosphate; Prostaglandin D2; Cortisol; Serotonin; L-Adrenaline; Sphinganine 1-phosphate; Prostaglandin I2; Morphine; Melatonin; Thyroxine; Acetylcholine; Leukotriene B4; Leukotriene C4; Thromboxane A2; Triiodothyronine; Dopamine; Octopamine; 2-Acetyl-1-alkyl-sn-glycero-3-phosphocholine; Porphyrin; Leukotriene D4; Leukotriene E4; Sphingosine 1-phosphate; Lipoxin A4; Calcitonin; Anandamide; N-Acetylaspartylglutamate; N-Arachidonyldopamine; N-Oleoyldopamine; 2-Arachidonoylglycerol; Endomorphin-1; Endomorphin-2; Bombesin; L-Homocysteic acid; Palmitoylethanolamide
